# Protein homeostasis > proteolysis > metallopeptidase activities > FtsH endopeptidase activities > FtsH mitochondrial protease complexes > FtsH3/10 matrix-AAA protease heterodimers > component prohibitin

Organism: Lotus japonicus
Source: MapMan bin assignment (PLAZA 5.0)

Genes assigned to this bin (2):
- Lj3g0021576
- Lj3g0024502

Identifier: 19.4.5.8.1.2.2
Parent bin: Protein homeostasis > proteolysis > metallopeptidase activities > FtsH endopeptidase activities > FtsH mitochondrial protease complexes > FtsH3/10 matrix-AAA protease heterodimers
